Fatty acid biosynthesis - Glaciecola sp. 4H-3-7+YE-5
KEGG pathway gag00061
Organism: Glaciecola sp. 4H-3-7+YE-5 (Prokaryotes > Bacteria > other Gammaproteobacteria > Glaciecola)
The steps and any description are KEGG's general ones. This genome's genes are matched to them by orthology.
Class: Metabolism > Lipid metabolism

Fatty acid biosynthesis, elongation (module M00083, complete in this genome)
(1) Acetyl-[acyl-carrier protein] + Malonyl-[acyl-carrier protein] => Acetoacetyl-[acp]. Acetyl-[acyl-carrier protein] + Malonyl-[acyl-carrier protein] <=> Acetoacetyl-[acp] + CO2 + Acyl-carrier protein (R04355, EC 2.3.1.179, 2.3.1.41). Catalysed by 3-oxoacyl-[acyl-carrier-protein] synthase I: Glaag_0970; 3-oxoacyl-[acyl-carrier-protein] synthase II: Glaag_2147.
(2) Acetoacetyl-[acp] <=> (3R)-3-Hydroxybutanoyl-[acyl-carrier protein]. (3R)-3-Hydroxybutanoyl-[acyl-carrier protein] + NADP+ <=> Acetoacetyl-[acp] + NADPH + H+ (R04533, EC 1.1.1.100). Catalysed by 3-oxoacyl-[acyl-carrier protein] reductase: Glaag_0243, Glaag_0775, Glaag_1263, Glaag_2145, Glaag_3457, Glaag_3634, Glaag_3656.
(3) (3R)-3-Hydroxybutanoyl-[acyl-carrier protein] <=> But-2-enoyl-[acyl-carrier protein]. (3R)-3-Hydroxybutanoyl-[acyl-carrier protein] <=> But-2-enoyl-[acyl-carrier protein] + H2O (R04428, EC 4.2.1.59). Catalysed by 3-hydroxyacyl-[acyl-carrier protein] dehydratase / trans-2-decenoyl-[acyl-carrier protein] isomerase: Glaag_2244; 3-hydroxyacyl-[acyl-carrier-protein] dehydratase: Glaag_3143.
(4) But-2-enoyl-[acyl-carrier protein] <=> Butyryl-[acp]. Butyryl-[acp] + NAD+ <=> But-2-enoyl-[acyl-carrier protein] + NADH + H+ (R04429, EC 1.3.1.9). Catalysed by enoyl-[acyl-carrier protein] reductase / trans-2-enoyl-CoA reductase (NAD+): Glaag_0522; enoyl-[acyl-carrier protein] reductase II: Glaag_3474.
(5) Butyryl-[acp] + Malonyl-[acyl-carrier protein] => 3-Oxohexanoyl-[acp]. Butyryl-[acp] + Malonyl-[acyl-carrier protein] <=> 3-Oxohexanoyl-[acp] + CO2 + Acyl-carrier protein (R04952, EC 2.3.1.179, 2.3.1.41). Catalysed by 3-oxoacyl-[acyl-carrier-protein] synthase I: Glaag_0970; 3-oxoacyl-[acyl-carrier-protein] synthase II: Glaag_2147.
(6) 3-Oxohexanoyl-[acp] <=> (3R)-3-Hydroxyhexanoyl-[acyl-carrier protein]. (3R)-3-Hydroxyhexanoyl-[acyl-carrier protein] + NADP+ <=> 3-Oxohexanoyl-[acp] + NADPH + H+ (R04953, EC 1.1.1.100). Catalysed by 3-oxoacyl-[acyl-carrier protein] reductase: Glaag_0243, Glaag_0775, Glaag_1263, Glaag_2145, Glaag_3457, Glaag_3634, Glaag_3656.
(7) (3R)-3-Hydroxyhexanoyl-[acyl-carrier protein] <=> trans-Hex-2-enoyl-[acp]. (3R)-3-Hydroxyhexanoyl-[acyl-carrier protein] <=> trans-Hex-2-enoyl-[acp] + H2O (R04954, EC 4.2.1.59). Catalysed by 3-hydroxyacyl-[acyl-carrier protein] dehydratase / trans-2-decenoyl-[acyl-carrier protein] isomerase: Glaag_2244; 3-hydroxyacyl-[acyl-carrier-protein] dehydratase: Glaag_3143.
(8) trans-Hex-2-enoyl-[acp] <=> Hexanoyl-[acp]. Hexanoyl-[acp] + NAD+ <=> trans-Hex-2-enoyl-[acp] + NADH + H+ (R04955, EC 1.3.1.9). Catalysed by enoyl-[acyl-carrier protein] reductase / trans-2-enoyl-CoA reductase (NAD+): Glaag_0522; enoyl-[acyl-carrier protein] reductase II: Glaag_3474.
(9) Hexanoyl-[acp] + Malonyl-[acyl-carrier protein] => 3-Oxooctanoyl-[acp]. Hexanoyl-[acp] + Malonyl-[acyl-carrier protein] <=> 3-Oxooctanoyl-[acp] + CO2 + Acyl-carrier protein (R04957, EC 2.3.1.179, 2.3.1.41). Catalysed by 3-oxoacyl-[acyl-carrier-protein] synthase I: Glaag_0970; 3-oxoacyl-[acyl-carrier-protein] synthase II: Glaag_2147.
(10) 3-Oxooctanoyl-[acp] <=> (3R)-3-Hydroxyoctanoyl-[acyl-carrier protein]. (3R)-3-Hydroxyoctanoyl-[acyl-carrier protein] + NADP+ <=> 3-Oxooctanoyl-[acp] + NADPH + H+ (R04536, EC 1.1.1.100). Catalysed by 3-oxoacyl-[acyl-carrier protein] reductase: Glaag_0243, Glaag_0775, Glaag_1263, Glaag_2145, Glaag_3457, Glaag_3634, Glaag_3656.
(11) (3R)-3-Hydroxyoctanoyl-[acyl-carrier protein] <=> trans-Oct-2-enoyl-[acp]. (3R)-3-Hydroxyoctanoyl-[acyl-carrier protein] <=> trans-Oct-2-enoyl-[acp] + H2O (R04537, EC 4.2.1.59). Catalysed by 3-hydroxyacyl-[acyl-carrier protein] dehydratase / trans-2-decenoyl-[acyl-carrier protein] isomerase: Glaag_2244; 3-hydroxyacyl-[acyl-carrier-protein] dehydratase: Glaag_3143.
(12) trans-Oct-2-enoyl-[acp] <=> Octanoyl-[acp]. Octanoyl-[acp] + NAD+ <=> trans-Oct-2-enoyl-[acp] + NADH + H+ (R04958, EC 1.3.1.9). Catalysed by enoyl-[acyl-carrier protein] reductase / trans-2-enoyl-CoA reductase (NAD+): Glaag_0522; enoyl-[acyl-carrier protein] reductase II: Glaag_3474.
(13) Octanoyl-[acp] + Malonyl-[acyl-carrier protein] => 3-Oxodecanoyl-[acp]. Octanoyl-[acp] + Malonyl-[acyl-carrier protein] <=> 3-Oxodecanoyl-[acp] + CO2 + Acyl-carrier protein (R04960, EC 2.3.1.179, 2.3.1.41). Catalysed by 3-oxoacyl-[acyl-carrier-protein] synthase I: Glaag_0970; 3-oxoacyl-[acyl-carrier-protein] synthase II: Glaag_2147.
(14) 3-Oxodecanoyl-[acp] <=> (3R)-3-Hydroxydecanoyl-[acyl-carrier protein]. (3R)-3-Hydroxydecanoyl-[acyl-carrier protein] + NADP+ <=> 3-Oxodecanoyl-[acp] + NADPH (R04534, EC 1.1.1.100). Catalysed by 3-oxoacyl-[acyl-carrier protein] reductase: Glaag_0243, Glaag_0775, Glaag_1263, Glaag_2145, Glaag_3457, Glaag_3634, Glaag_3656.
(15) (3R)-3-Hydroxydecanoyl-[acyl-carrier protein] <=> trans-Dec-2-enoyl-[acp]. (3R)-3-Hydroxydecanoyl-[acyl-carrier protein] <=> trans-Dec-2-enoyl-[acp] + H2O (R04535, EC 4.2.1.59). Catalysed by 3-hydroxyacyl-[acyl-carrier protein] dehydratase / trans-2-decenoyl-[acyl-carrier protein] isomerase: Glaag_2244; 3-hydroxyacyl-[acyl-carrier-protein] dehydratase: Glaag_3143.
(16) trans-Dec-2-enoyl-[acp] <=> Decanoyl-[acp]. Decanoyl-[acp] + NAD+ <=> trans-Dec-2-enoyl-[acp] + NADH + H+ (R04961, EC 1.3.1.9). Catalysed by enoyl-[acyl-carrier protein] reductase / trans-2-enoyl-CoA reductase (NAD+): Glaag_0522; enoyl-[acyl-carrier protein] reductase II: Glaag_3474.
(17) Decanoyl-[acp] + Malonyl-[acyl-carrier protein] => 3-Oxododecanoyl-[acp]. Decanoyl-[acp] + Malonyl-[acyl-carrier protein] <=> 3-Oxododecanoyl-[acp] + CO2 + Acyl-carrier protein (R04963, EC 2.3.1.179, 2.3.1.41). Catalysed by 3-oxoacyl-[acyl-carrier-protein] synthase I: Glaag_0970; 3-oxoacyl-[acyl-carrier-protein] synthase II: Glaag_2147.
(18) 3-Oxododecanoyl-[acp] <=> (3R)-3-Hydroxydodecanoyl-[acyl-carrier protein]. (3R)-3-Hydroxydodecanoyl-[acyl-carrier protein] + NADP+ <=> 3-Oxododecanoyl-[acp] + NADPH + H+ (R04964, EC 1.1.1.100). Catalysed by 3-oxoacyl-[acyl-carrier protein] reductase: Glaag_0243, Glaag_0775, Glaag_1263, Glaag_2145, Glaag_3457, Glaag_3634, Glaag_3656.
(19) (3R)-3-Hydroxydodecanoyl-[acyl-carrier protein] <=> trans-Dodec-2-enoyl-[acp]. (3R)-3-Hydroxydodecanoyl-[acyl-carrier protein] <=> trans-Dodec-2-enoyl-[acp] + H2O (R04965, EC 4.2.1.59). Catalysed by 3-hydroxyacyl-[acyl-carrier protein] dehydratase / trans-2-decenoyl-[acyl-carrier protein] isomerase: Glaag_2244; 3-hydroxyacyl-[acyl-carrier-protein] dehydratase: Glaag_3143.
(20) trans-Dodec-2-enoyl-[acp] <=> Dodecanoyl-[acyl-carrier protein]. Dodecanoyl-[acyl-carrier protein] + NAD+ <=> trans-Dodec-2-enoyl-[acp] + NADH + H+ (R04724, EC 1.3.1.9). Catalysed by enoyl-[acyl-carrier protein] reductase / trans-2-enoyl-CoA reductase (NAD+): Glaag_0522; enoyl-[acyl-carrier protein] reductase II: Glaag_3474.
(21) Dodecanoyl-[acyl-carrier protein] + Malonyl-[acyl-carrier protein] => 3-Oxotetradecanoyl-[acp]. Dodecanoyl-[acyl-carrier protein] + Malonyl-[acyl-carrier protein] <=> 3-Oxotetradecanoyl-[acp] + CO2 + Acyl-carrier protein (R04726, EC 2.3.1.179, 2.3.1.41). Catalysed by 3-oxoacyl-[acyl-carrier-protein] synthase I: Glaag_0970; 3-oxoacyl-[acyl-carrier-protein] synthase II: Glaag_2147.
(22) 3-Oxotetradecanoyl-[acp] <=> (3R)-3-Hydroxytetradecanoyl-[acyl-carrier protein]. (3R)-3-Hydroxytetradecanoyl-[acyl-carrier protein] + NADP+ <=> 3-Oxotetradecanoyl-[acp] + NADPH + H+ (R04566, EC 1.1.1.100). Catalysed by 3-oxoacyl-[acyl-carrier protein] reductase: Glaag_0243, Glaag_0775, Glaag_1263, Glaag_2145, Glaag_3457, Glaag_3634, Glaag_3656.
(23) (3R)-3-Hydroxytetradecanoyl-[acyl-carrier protein] <=> trans-Tetradec-2-enoyl-[acp]. (3R)-3-Hydroxytetradecanoyl-[acyl-carrier protein] <=> trans-Tetradec-2-enoyl-[acp] + H2O (R04568, EC 4.2.1.59). Catalysed by 3-hydroxyacyl-[acyl-carrier protein] dehydratase / trans-2-decenoyl-[acyl-carrier protein] isomerase: Glaag_2244; 3-hydroxyacyl-[acyl-carrier-protein] dehydratase: Glaag_3143.
(24) trans-Tetradec-2-enoyl-[acp] <=> Tetradecanoyl-[acp]. Tetradecanoyl-[acp] + NAD+ <=> trans-Tetradec-2-enoyl-[acp] + NADH + H+ (R04966, EC 1.3.1.9). Catalysed by enoyl-[acyl-carrier protein] reductase / trans-2-enoyl-CoA reductase (NAD+): Glaag_0522; enoyl-[acyl-carrier protein] reductase II: Glaag_3474.
(25) Tetradecanoyl-[acp] + Malonyl-[acyl-carrier protein] => 3-Oxohexadecanoyl-[acp]. Tetradecanoyl-[acp] + Malonyl-[acyl-carrier protein] <=> 3-Oxohexadecanoyl-[acp] + CO2 + Acyl-carrier protein (R04968, EC 2.3.1.179, 2.3.1.41). Catalysed by 3-oxoacyl-[acyl-carrier-protein] synthase I: Glaag_0970; 3-oxoacyl-[acyl-carrier-protein] synthase II: Glaag_2147.
(26) 3-Oxohexadecanoyl-[acp] <=> (3R)-3-Hydroxypalmitoyl-[acyl-carrier protein]. (3R)-3-Hydroxypalmitoyl-[acyl-carrier protein] + NADP+ <=> 3-Oxohexadecanoyl-[acp] + NADPH + H+ (R04543, EC 1.1.1.100). Catalysed by 3-oxoacyl-[acyl-carrier protein] reductase: Glaag_0243, Glaag_0775, Glaag_1263, Glaag_2145, Glaag_3457, Glaag_3634, Glaag_3656.
(27) (3R)-3-Hydroxypalmitoyl-[acyl-carrier protein] <=> trans-Hexadec-2-enoyl-[acp]. (3R)-3-Hydroxypalmitoyl-[acyl-carrier protein] <=> trans-Hexadec-2-enoyl-[acp] + H2O (R04544, EC 4.2.1.59). Catalysed by 3-hydroxyacyl-[acyl-carrier protein] dehydratase / trans-2-decenoyl-[acyl-carrier protein] isomerase: Glaag_2244; 3-hydroxyacyl-[acyl-carrier-protein] dehydratase: Glaag_3143.
(28) trans-Hexadec-2-enoyl-[acp] <=> Hexadecanoyl-[acp]. Hexadecanoyl-[acp] + NAD+ <=> trans-Hexadec-2-enoyl-[acp] + NADH + H+ (R04969, EC 1.3.1.9). Catalysed by enoyl-[acyl-carrier protein] reductase / trans-2-enoyl-CoA reductase (NAD+): Glaag_0522; enoyl-[acyl-carrier protein] reductase II: Glaag_3474.

Fatty acid biosynthesis, initiation (module M00082, complete in this genome)
(1) Acetyl-CoA <=> Malonyl-CoA. ATP + Acetyl-CoA + HCO3- <=> ADP + Orthophosphate + Malonyl-CoA (R00742, EC 6.4.1.2). Catalysed by acetyl-CoA carboxylase, biotin carboxylase subunit: Glaag_0096; acetyl-CoA carboxylase carboxyl transferase subunit alpha: Glaag_3138; acetyl-CoA carboxylase carboxyl transferase subunit beta: Glaag_2724; acetyl-CoA carboxylase biotin carboxyl carrier protein: Glaag_0095.
(2) Malonyl-CoA => Malonyl-[acyl-carrier protein]. Malonyl-CoA + Acyl-carrier protein <=> CoA + Malonyl-[acyl-carrier protein] (R01626, EC 2.3.1.39). Catalysed by [acyl-carrier-protein] S-malonyltransferase: Glaag_2144.
(3) From the substrate of step 1: Acetyl-CoA => Acetyl-[acyl-carrier protein]. Reaction R01624. No gene is listed for this step.
(4) Acetyl-[acyl-carrier protein] + Malonyl-[acyl-carrier protein] => Acetoacetyl-[acp]. Reaction R04355 (Glaag_0970, Glaag_2147), as in step 1 of module M00083.
Alternative to steps 3-4: Acetyl-CoA + Malonyl-[acyl-carrier protein] => Acetoacetyl-[acp]. Acetyl-CoA + Malonyl-[acyl-carrier protein] <=> Acetoacetyl-[acp] + CoA + CO2 (R10707, EC 2.3.1.180). Catalysed by 3-oxoacyl-[acyl-carrier-protein] synthase III: Glaag_2143.

Further reactions
Hexadecanoic acid => Palmitoyl-CoA. ATP + Hexadecanoic acid + CoA <=> AMP + Palmitoyl-CoA + Diphosphate (R01280, EC 6.2.1.3). Catalysed by long-chain-fatty-acid---CoA ligase: Glaag_2857, Glaag_3026, Glaag_3410, Glaag_3792, Glaag_3938.
Acyl-[acyl-carrier protein] + Malonyl-[acyl-carrier protein] => 3-Oxoacyl-[acyl-carrier protein]. Acyl-[acyl-carrier protein] + Malonyl-[acyl-carrier protein] <=> 3-Oxoacyl-[acyl-carrier protein] + CO2 + Acyl-carrier protein (R02768, EC 2.3.1.179, 2.3.1.41). Catalysed by 3-oxoacyl-[acyl-carrier-protein] synthase I: Glaag_0970; 3-oxoacyl-[acyl-carrier-protein] synthase II: Glaag_2147.
3-Oxoacyl-[acyl-carrier protein] <=> (3R)-3-Hydroxyacyl-[acyl-carrier protein]. (3R)-3-Hydroxyacyl-[acyl-carrier protein] + NADP+ <=> 3-Oxoacyl-[acyl-carrier protein] + NADPH + H+ (R02767, EC 1.1.1.100). Catalysed by 3-oxoacyl-[acyl-carrier protein] reductase: Glaag_0243, Glaag_0775, Glaag_1263, Glaag_2145, Glaag_3457, Glaag_3634, Glaag_3656.
(3R)-3-Hydroxyacyl-[acyl-carrier protein] <=> trans-2,3-Dehydroacyl-[acyl-carrier protein]. (3R)-3-Hydroxyacyl-[acyl-carrier protein] <=> trans-2,3-Dehydroacyl-[acyl-carrier protein] + H2O (R10208, EC 4.2.1.59). Catalysed by 3-hydroxyacyl-[acyl-carrier protein] dehydratase / trans-2-decenoyl-[acyl-carrier protein] isomerase: Glaag_2244; 3-hydroxyacyl-[acyl-carrier-protein] dehydratase: Glaag_3143.
trans-2,3-Dehydroacyl-[acyl-carrier protein] <=> Acyl-[acyl-carrier protein]. Acyl-[acyl-carrier protein] + NAD+ <=> trans-2,3-Dehydroacyl-[acyl-carrier protein] + NADH + H+ (R01403, EC 1.3.1.9). Catalysed by enoyl-[acyl-carrier protein] reductase / trans-2-enoyl-CoA reductase (NAD+): Glaag_0522; enoyl-[acyl-carrier protein] reductase II: Glaag_3474.
Hexadecanoyl-[acp] + Malonyl-[acyl-carrier protein] => 3-Oxostearoyl-[acp]. Hexadecanoyl-[acp] + Malonyl-[acyl-carrier protein] <=> 3-Oxostearoyl-[acp] + Acyl-carrier protein + CO2 (R07762, EC 2.3.1.179, 2.3.1.41). Catalysed by 3-oxoacyl-[acyl-carrier-protein] synthase I: Glaag_0970; 3-oxoacyl-[acyl-carrier-protein] synthase II: Glaag_2147.
3-Oxostearoyl-[acp] <=> (3R)-3-Hydroxyoctadecanoyl-[acyl-carrier protein]. 3-Oxostearoyl-[acp] + NADPH + H+ <=> (3R)-3-Hydroxyoctadecanoyl-[acyl-carrier protein] + NADP+ (R07763, EC 1.1.1.100). Catalysed by 3-oxoacyl-[acyl-carrier protein] reductase: Glaag_0243, Glaag_0775, Glaag_1263, Glaag_2145, Glaag_3457, Glaag_3634, Glaag_3656.
(3R)-3-Hydroxyoctadecanoyl-[acyl-carrier protein] <=> (2E)-Octadecenoyl-[acp]. (3R)-3-Hydroxyoctadecanoyl-[acyl-carrier protein] <=> (2E)-Octadecenoyl-[acp] + H2O (R07764, EC 2.3.1.-, 4.2.1.-). Catalysed by 3-hydroxyacyl-[acyl-carrier-protein] dehydratase: Glaag_3143.
(2E)-Octadecenoyl-[acp] <=> Octadecanoyl-[acyl-carrier protein]. (2E)-Octadecenoyl-[acp] + NADH + H+ <=> Octadecanoyl-[acyl-carrier protein] + NAD+ (R07765, EC 1.3.1.9). Catalysed by enoyl-[acyl-carrier protein] reductase II: Glaag_3474.
trans-Dec-2-enoyl-[acp] <=> cis-Dec-3-enoyl-[acp] (R07639, EC 5.3.3.14). Catalysed by 3-hydroxyacyl-[acyl-carrier protein] dehydratase / trans-2-decenoyl-[acyl-carrier protein] isomerase: Glaag_2244.
Long-chain fatty acid => Long-chain acyl-CoA. ATP + Long-chain fatty acid + CoA <=> AMP + Diphosphate + Long-chain acyl-CoA (R00390, EC 6.2.1.3). Catalysed by long-chain-fatty-acid---CoA ligase: Glaag_2857, Glaag_3026, Glaag_3410, Glaag_3792, Glaag_3938.

Other genes on the map
Glaag_0244: hypothetical protein [K02078]
Glaag_2146: acyl carrier protein [K02078]

Compounds on the reference map, across all species
Acetyl-CoA; Malonyl-CoA; Palmitoyl-CoA; Acyl-[acyl-carrier protein]; Acyl-carrier protein; Hexadecanoic acid; Malonate; Long-chain fatty acid; 3-Oxoacyl-[acyl-carrier protein]; trans-2,3-Dehydroacyl-[acyl-carrier protein]; (9Z)-Octadecenoic acid; Oleoyl-[acyl-carrier protein]; Malonyl-[acyl-carrier protein]; (3R)-3-Hydroxyacyl-[acyl-carrier protein]; Octadecanoic acid; Decanoic acid; Dodecanoic acid; Long-chain acyl-CoA; Acetyl-[acyl-carrier protein]; Octadecanoyl-[acyl-carrier protein]; cis-Dec-3-enoyl-[acp]; But-2-enoyl-[acyl-carrier protein]; (3R)-3-Hydroxybutanoyl-[acyl-carrier protein]; (3R)-3-Hydroxydecanoyl-[acyl-carrier protein]; (3R)-3-Hydroxyoctanoyl-[acyl-carrier protein]; (3R)-3-Hydroxypalmitoyl-[acyl-carrier protein]; (3R)-3-Hydroxytetradecanoyl-[acyl-carrier protein]; Dodecanoyl-[acyl-carrier protein]; Acetoacetyl-[acp]; Butyryl-[acp]; 3-Oxohexanoyl-[acp]; (3R)-3-Hydroxyhexanoyl-[acyl-carrier protein]; trans-Hex-2-enoyl-[acp]; Hexanoyl-[acp]; 3-Oxooctanoyl-[acp]; trans-Oct-2-enoyl-[acp]; Octanoyl-[acp]; 3-Oxodecanoyl-[acp]; trans-Dec-2-enoyl-[acp]; Decanoyl-[acp]; 3-Oxododecanoyl-[acp]; (3R)-3-Hydroxydodecanoyl-[acyl-carrier protein]; trans-Dodec-2-enoyl-[acp]; 3-Oxotetradecanoyl-[acp]; trans-Tetradec-2-enoyl-[acp]; Tetradecanoyl-[acp]; 3-Oxohexadecanoyl-[acp]; trans-Hexadec-2-enoyl-[acp]; Hexadecanoyl-[acp]; Octanoic acid; Tetradecanoic acid; (9Z)-Hexadecenoic acid; 3-Oxostearoyl-[acp]; (3R)-3-Hydroxyoctadecanoyl-[acyl-carrier protein]; (2E)-Octadecenoyl-[acp]; Hexadecenoyl-[acyl-carrier protein]; Long-chain acyl-[acyl-carrier protein]; n-7 Unsaturated acyl-[acyl-carrier protein]

Modules complete in this genome
beta-Oxidation, acyl-CoA synthesis (M00086)
Fatty acid biosynthesis, initiation (M00082)
Fatty acid biosynthesis, elongation (M00083)

Related pathways
Citrate cycle (TCA cycle); Fatty acid degradation; beta-Alanine metabolism; Glycerolipid metabolism; Glycerophospholipid metabolism; Pyruvate metabolism; Lipoic acid metabolism
